Organism: Corynebacterium pelargi. Proteins placed by automatic annotation (unreviewed entries).

Sub-pathway: nicotinate D-ribonucleotide from nicotinate
Step 1 of 1: nicotinate phosphoribosyltransferase (EC 6.3.4.21). Genes: pncB1 (CPELA_02475, A0A410W797)
  5-phospho-alpha-D-ribose 1-diphosphate + nicotinate + ATP + H2O = nicotinate beta-D-ribonucleotide + ADP + phosphate + diphosphate [RHEA:36163]

Sub-pathway: deamido-NAD(+) from nicotinate D-ribonucleotide
Step 1 of 1: nicotinate-nucleotide adenylyltransferase (EC 2.7.7.18). Genes: nadD (CPELA_02840, A0A410W759)
  nicotinate beta-D-ribonucleotide + ATP + H(+) = deamido-NAD(+) + diphosphate [RHEA:22860]

Sub-pathway: NAD(+) from deamido-NAD(+) (ammonia route)
Step 1 of 1: NAD(+) synthase (EC 6.3.1.5). Genes: nadE (CPELA_02420, A0A410W743)
  deamido-NAD(+) + NH4(+) + ATP = AMP + diphosphate + NAD(+) + H(+) [RHEA:21188]

Pathway: NAD(+) biosynthesis (cofactor biosynthesis) in Corynebacterium pelargi.
